Organism: Apaloderma vittatum. Proteins placed by automatic annotation (unreviewed entries).

Sub-pathway: AMP from adenosine
Step 1 of 1: adenosine kinase (EC 2.7.1.20). Genes: N311_12273 (A0A091PLK6)
  adenosine + ATP = AMP + ADP + H(+) [RHEA:20824]

Pathway: AMP biosynthesis via salvage pathway (purine metabolism) in Apaloderma vittatum.
